Organism: Phocoena sinus. Proteins placed by automatic annotation (unreviewed entries).

Member: ribonucleoside-diphosphate reductase (EC 1.17.4.1). Genes: RRM1 (A0A8C9BIQ7)
  a 2'-deoxyribonucleoside 5'-diphosphate + [thioredoxin]-disulfide + H2O = a ribonucleoside 5'-diphosphate + [thioredoxin]-dithiol [RHEA:23252]

Pathway: DNA replication (genetic information processing) in Phocoena sinus.
